Sec pathway in Flammeovirga MY04

Genome GCF_001682195.2 (Bacteroidota); 7 of 9 orthologous groups present.

- SecA, Preprotein translocase subunit SecA (COG0653): MY04_RS14850 (WP_066210800.1, 1127 aa)
- SecE, Preprotein translocase subunit SecE (COG0690): MY04_RS18520 (WP_066212133.1, 63 aa)
- SecG, Protein translocase subunit SecG (COG1314): MY04_RS07245 (WP_084005798.1, 112 aa)
- SecY, Preprotein translocase subunit SecY (COG0201): MY04_RS18420 (WP_066212099.1, 440 aa)
- Srp, Signal recognition particle GTPase Srp/Ffh (COG0541): MY04_RS05810 (WP_066207577.1, 458 aa)
- FtsY, Signal recognition particle GTPase FtsY (COG0552): MY04_RS17160 (WP_066211676.1, 331 aa)
- YidC, Membrane protein insertase Oxa1/YidC/SpoIIIJ (COG0706): MY04_RS07700 (WP_066208306.1, 601 aa)
Not found in this genome: SecB (COG1952), Oxa1 (COG1422)
